A KEGG organism pathway
Organism: Sandaracinobacteroides saxicola (Prokaryotes > Bacteria > Alphaproteobacteria > Sandaracinobacteroides)
Genes are placed on KEGG's reference pathway by orthology. The organism may not use every step.

## Reactions
  L-Methionine => S-Adenosyl-L-methionine. Orthophosphate + Diphosphate + S-Adenosyl-L-methionine <=> ATP + L-Methionine + H2O (R00177, EC 2.5.1.6). Catalysed by S-adenosylmethionine synthetase: H3309_16500.
  cis-beta-D-Glucosyl-2-hydroxycinnamate => cis-2-Hydroxycinnamate. cis-beta-D-Glucosyl-2-hydroxycinnamate + H2O <=> cis-2-Hydroxycinnamate + D-Glucose (R04998, EC 3.2.1.21). Catalysed by beta-glucosidase: H3309_16100; beta-glucosidase: H3309_08315.
  3-Dehydroshikimate => 3,5-Dehydroshikimate. 3-Dehydroshikimate + NADP+ <=> 3,5-Dehydroshikimate + NADPH + H+ (R12885, EC 1.1.1.25). Catalysed by shikimate dehydrogenase: H3309_15765.

This pathway is Biosynthesis of various plant secondary metabolites - Sandaracinobacteroides saxicola.
KEGG pathway sand00999
Class: Metabolism > Biosynthesis of other secondary metabolites
